phaeogem Laminaria digitata MALE: jasmonic acid biosynthesis
Organism: Laminaria digitata
3 reactions and 12 genes.

1. 8-[(1R,2R)-3-oxo-2-{(Z)-pent-2-enyl}cyclopentyl]octanoate:NADP+
   H+ + NADPH + (15Z)-12-oxophyto-10,15-dienoate → 3-oxo-2-(cis-2'-pentenyl)-cyclopentane-1-octanoate + NADP+  (cytosol)
   Genes: L_digitata_M_contig1485_6_1 and L_digitata_M_contig69193_1_2

2. rxn07659
   dioxygen + α-linolenate → 13(S)-HPOTE  (cytosol)
   Genes: (L_digitata_M_contig14038_1_1) or (L_digitata_M_contig2521_4_1) or (L_digitata_M_contig79143_1_1 and L_digitata_M_contig3304_2_1) or (L_digitata_M_contig1488_1_2) or (L_digitata_M_contig28853_1_1 and L_digitata_M_contig82894_1_1)

3. (9Z,11E,14Z)-(13S)-hydroperoxyoctadeca-9,11,14-trienoate
   13(S)-HPOTE → H2O + (9Z,13S,15Z)-12,13-epoxyoctadeca-9,11,15-trienoate  (cytosol)
   Genes: (L_digitata_M_contig9650_1_1 and L_digitata_M_contig12902_1_2) or (L_digitata_M_contig150450_1_1)

Genes: L_digitata_M_contig1485_6_1, L_digitata_M_contig69193_1_2, L_digitata_M_contig14038_1_1, L_digitata_M_contig2521_4_1, L_digitata_M_contig79143_1_1, L_digitata_M_contig3304_2_1, L_digitata_M_contig1488_1_2, L_digitata_M_contig28853_1_1, L_digitata_M_contig82894_1_1, L_digitata_M_contig9650_1_1, L_digitata_M_contig12902_1_2, L_digitata_M_contig150450_1_1